Selenocysteinyl-tRNA(Sec) biosynthesis in Rhodovulum adriaticum

Class: Aminoacyl-tRNA biosynthesis. Proteins placed by automatic annotation (unreviewed entries).

Sub-pathway: L-seryl-tRNA(Sec) from L-serine and tRNA(Sec)
Step 1 of 1: serine--tRNA ligase (EC 6.1.1.11). Genes: serS (EV656_103274, A0A4R2NVA4)
  tRNA(Sec) + L-serine + ATP = L-seryl-tRNA(Sec) + AMP + diphosphate + H(+) [RHEA:42580]
  tRNA(Ser) + L-serine + ATP = L-seryl-tRNA(Ser) + AMP + diphosphate + H(+) [RHEA:12292]
